Organism: Actinopolymorpha singaporensis. Proteins placed by automatic annotation (unreviewed entries).

Member: assimilatory sulfite reductase (ferredoxin) (EC 1.8.7.1). Genes: SAMN04489717_5805 (A0A1H1YZN9)
  hydrogen sulfide + 6 oxidized [2Fe-2S]-[ferredoxin] + 3 H2O = sulfite + 6 reduced [2Fe-2S]-[ferredoxin] + 7 H(+) [RHEA:23132]

Pathway: nitrate reduction (assimilation) (nitrogen metabolism) in Actinopolymorpha singaporensis.
